Organism: Musa acuminata
Source: MapMan bin assignment (PLAZA 5.0)

Component MSI1 (2):
Ma04_g38210, Ma05_g02310

Component FIE (1):
Ma05_g28750

Component EMF2/VRN2/FIS2 (2):
Ma02_g13060, Ma02_g13030

Catalytic component CLF/SWN/MEA (2):
Ma01_g17540, Ma06_g22630

MapMan bin: Chromatin organisation > post-translational histone modification > histone lysine methylation > class-I histone methyltransferase activities > PRC2 histone methylation complex > VRN/FIS/EMF core subcomplexes
Identifier: 12.3.3.2.1.1
Parent bin: Chromatin organisation > post-translational histone modification > histone lysine methylation > class-I histone methyltransferase activities > PRC2 histone methylation complex
Child terms with annotated genes: Chromatin organisation > post-translational histone modification > histone lysine methylation > class-I histone methyltransferase activities > PRC2 histone methylation complex > VRN/FIS/EMF core subcomplexes > component MSI1 (2); Chromatin organisation > post-translational histone modification > histone lysine methylation > class-I histone methyltransferase activities > PRC2 histone methylation complex > VRN/FIS/EMF core subcomplexes > component FIE (1); Chromatin organisation > post-translational histone modification > histone lysine methylation > class-I histone methyltransferase activities > PRC2 histone methylation complex > VRN/FIS/EMF core subcomplexes > component EMF2/VRN2/FIS2 (2); Chromatin organisation > post-translational histone modification > histone lysine methylation > class-I histone methyltransferase activities > PRC2 histone methylation complex > VRN/FIS/EMF core subcomplexes > catalytic component CLF/SWN/MEA (2)
